Organism: Pinus taeda

Inferred computationally, by protein orthology, from the curated rice pathway; names of forms and residue numbers follow that pathway's proteins.

Steps in order:

Reaction 1: Proline dehydrogenase
Inputs: FAD + L-Pro
Outputs: FADH2 + 1PYR-5COOH
Compartment: mitochondrial matrix
Catalyst: Homologues of Proline dehydrogenase, proline dehydrogenase activity (EC 1.5.5.2)
Where:
  L-Pro = L-proline zwitterion
  1PYR-5COOH = (S)-1-pyrroline-5-carboxylate
  Homologues of Proline dehydrogenase = any of PITA_000002750-RA, PITA_000046750-RA, PITA_000026519-RA, PITA_000047846-RA, PITA_000093447-RA, PITA_000026517-RA, PITA_000062635-RA, PITA_000015093-RA
Followed by: step 2

Reaction 2: 1-pyrroline-5-carboxylate dehydrogenase
Inputs: H2O + 1PYR-5COOH [mitochondrial matrix] + NAD+ [mitochondrial matrix]
Outputs: NADH [mitochondrial matrix] + L-Glu [mitochondrial matrix]
Catalyst: Homologues of Aldehyde dehydrogenase [mitochondrial matrix], L-glutamate gamma-semialdehyde dehydrogenase (NAD+) activity (EC 1.2.1.88)
Where:
  L-Glu = L-glutamate(1-)
  Homologues of Aldehyde dehydrogenase = any of PITA_000070588-RA, PITA_000056763-RA, PITA_000011965-RA, PITA_000017681-RA

Participating genes (12): PITA_000002750-RA, PITA_000011965-RA, PITA_000015093-RA, PITA_000017681-RA, PITA_000026517-RA, PITA_000026519-RA, PITA_000046750-RA, PITA_000047846-RA, PITA_000056763-RA, PITA_000062635-RA, PITA_000070588-RA, PITA_000093447-RA

Pathway: Proline degradation
Plant Reactome R-PTA-1119337; GO: L-proline catabolic process (GO:0006562)

Part of: Amino acid catabolism